EMBL GEMs Desulfovibrio alcoholivorans DSM 5433: Threonine and Lysine Metabolism
Organism: Desulfovibrio alcoholivorans DSM 5433
10 reactions and 11 genes.
The model file names no subsystems; reactions are grouped by the subsystem or pathway that their identifiers have in BiGG, VMH, KEGG or MetaCyc, so a group may be only a fragment of its pathway.

- L-Aspartate + ATP ⇌ 4-Phospho-L-aspartate + ADP in the cytosol. Aspartate kinase (EC 2.7.2.4), encoded by WP_029458691.1.
- L-Aspartate 4-semialdehyde + NADP+ + Phosphate ⇌ 4-Phospho-L-aspartate + H+ + NADPH in the cytosol. Aspartate-semialdehyde dehydrogenase (EC 1.2.1.11), encoded by WP_029459214.1.
- L-Homoserine + NADP+ ⇌ L-Aspartate 4-semialdehyde + H+ + NADPH in the cytosol. Homoserine dehydrogenase (NADPH) (EC 1.1.1.3), encoded by WP_029458626.1.
- L-Aspartate 4-semialdehyde + Pyruvate → 2,3-Dihydrodipicolinate + H+ + 2 H2O in the cytosol. Dihydrodipicolinate synthase, encoded by WP_029459303.1.
- 2,3-Dihydrodipicolinate + H+ + NADPH → NADP+ + 2,3,4,5-Tetrahydrodipicolinate in the cytosol. Dihydrodipicolinate reductase (NADPH) (EC 1.3.1.26), encoded by WP_029458328.1.
- H2O + Succinyl-CoA + 2,3,4,5-Tetrahydrodipicolinate → CoA + N-Succinyl-2-L-amino-6-oxoheptanedioate in the cytosol. Tetrahydrodipicolinate succinylase (EC 2.3.1.117), no gene assigned.
- 2-Oxoglutarate + N-Succinyl-LL-2,6-diaminoheptanedioate ⇌ L-Glutamate + N-Succinyl-2-L-amino-6-oxoheptanedioate in the cytosol. Succinyldiaminopimelate transaminase (EC 2.6.1.17), encoded by WP_029460021.1 or WP_084158712.1.
- H2O + N-Succinyl-LL-2,6-diaminoheptanedioate → LL-2,6-Diaminoheptanedioate + Succinate in the cytosol. Succinyl-diaminopimelate desuccinylase (EC 3.5.1.18), encoded by WP_029459827.1.
- LL-2,6-Diaminoheptanedioate ⇌ Meso-2,6-Diaminoheptanedioate in the cytosol. Diaminopimelate epimerase (EC 5.1.1.7), encoded by WP_029460019.1.
- Meso-2,6-Diaminoheptanedioate + H+ → CO2 + L-Lysine in the cytosol. Diaminopimelate decarboxylase (EC 4.1.1.20), encoded by WP_029458374.1 or WP_029458399.1.

Genes: WP_029459214.1, WP_029458691.1, WP_029458374.1, WP_029458399.1, WP_029460019.1, WP_029458328.1, WP_029459303.1, WP_029458626.1, WP_029459827.1, WP_029460021.1, WP_084158712.1